Riboflavin metabolism - Bordetella bronchialis
KEGG pathway bbro00740
Organism: Bordetella bronchialis (Prokaryotes > Bacteria > Betaproteobacteria > Bordetella)
Derived from the reference map by orthology, which does not show that the pathway is active here.
Class: Metabolism > Metabolism of cofactors and vitamins

Riboflavin biosynthesis, plants and bacteria, GTP => riboflavin/FMN/FAD (module M00125, partly present)
(1) GTP => 2,5-Diamino-6-(5-phospho-D-ribosylamino)pyrimidin-4(3H)-one. GTP + 4 H2O <=> Formate + 2,5-Diamino-6-(5-phospho-D-ribosylamino)pyrimidin-4(3H)-one + 2 Orthophosphate (R00425, EC 3.5.4.25). Catalysed by 3,4-dihydroxy 2-butanone 4-phosphate synthase / GTP cyclohydrolase II: BAU06_02860.
(2) 2,5-Diamino-6-(5-phospho-D-ribosylamino)pyrimidin-4(3H)-one => 5-Amino-6-(5'-phosphoribosylamino)uracil. 2,5-Diamino-6-(5-phospho-D-ribosylamino)pyrimidin-4(3H)-one + H2O <=> 5-Amino-6-(5'-phosphoribosylamino)uracil + Ammonia (R03459, EC 3.5.4.26). Catalysed by diaminohydroxyphosphoribosylaminopyrimidine deaminase / 5-amino-6-(5-phosphoribosylamino)uracil reductase: BAU06_22465.
(3) 5-Amino-6-(5'-phosphoribosylamino)uracil => 5-Amino-6-(5'-phospho-D-ribitylamino)uracil. 5-Amino-6-(5'-phospho-D-ribitylamino)uracil + NADP+ <=> 5-Amino-6-(5'-phosphoribosylamino)uracil + NADPH + H+ (R03458, EC 1.1.1.193). Catalysed by diaminohydroxyphosphoribosylaminopyrimidine deaminase / 5-amino-6-(5-phosphoribosylamino)uracil reductase: BAU06_22465.
(4) 5-Amino-6-(5'-phospho-D-ribitylamino)uracil => 5-Amino-6-(1-D-ribitylamino)uracil. Reaction R07280. No gene is listed for this step.
(5) New starting compound: D-Ribulose 5-phosphate => L-3,4-Dihydroxybutan-2-one 4-phosphate. D-Ribulose 5-phosphate <=> L-3,4-Dihydroxybutan-2-one 4-phosphate + Formate (R07281, EC 4.1.99.12). Catalysed by 3,4-dihydroxy 2-butanone 4-phosphate synthase: BAU06_00410; 3,4-dihydroxy 2-butanone 4-phosphate synthase / GTP cyclohydrolase II: BAU06_02860.
(6) 5-Amino-6-(1-D-ribitylamino)uracil + L-3,4-Dihydroxybutan-2-one 4-phosphate => 6,7-Dimethyl-8-(D-ribityl)lumazine. 5-Amino-6-(1-D-ribitylamino)uracil + L-3,4-Dihydroxybutan-2-one 4-phosphate <=> 6,7-Dimethyl-8-(D-ribityl)lumazine + 2 H2O + Orthophosphate (R04457, EC 2.5.1.78). Catalysed by 6,7-dimethyl-8-ribityllumazine synthase: BAU06_02865.
(7) 6,7-Dimethyl-8-(D-ribityl)lumazine => Riboflavin. 2 6,7-Dimethyl-8-(D-ribityl)lumazine <=> Riboflavin + 5-Amino-6-(1-D-ribitylamino)uracil (R00066, EC 2.5.1.9). Catalysed by riboflavin synthase: BAU06_22460.
(8) Riboflavin => FMN. ATP + Riboflavin <=> ADP + FMN (R00549, EC 2.7.1.26). Catalysed by riboflavin kinase / FMN adenylyltransferase: BAU06_16215.
(9) FMN => FAD. ATP + FMN <=> Diphosphate + FAD (R00161, EC 2.7.7.2). Catalysed by riboflavin kinase / FMN adenylyltransferase: BAU06_16215.

Further reactions
* Dimethylallyl phosphate + Reduced FMN => Prenylated FMNH2. Dimethylallyl phosphate + Reduced FMN <=> Prenylated FMNH2 + Orthophosphate (R11225, EC 2.5.1.129). Catalysed by flavin prenyltransferase: BAU06_23715.
* Dimethylallyl diphosphate => Dimethylallyl phosphate. Dimethylallyl diphosphate + H2O <=> Dimethylallyl phosphate + Orthophosphate (R12896, EC 3.6.1.-). Catalysed by ADP-ribose diphosphatase: BAU06_08535.
